# RNA polymerase - Dictyoglomus turgidum
KEGG pathway dtu03020
Organism: Dictyoglomus turgidum (Prokaryotes > Bacteria > Dictyoglomota > Dictyoglomus)
Genes are placed on KEGG's reference pathway by orthology. The organism may not use every step.
Only part of this genome's gene assignments is listed here.
Class: Genetic Information Processing > Transcription

Genes:
Dtur_1008: DNA-directed RNA polymerase subunit alpha [K03040; EC 2.7.7.6]
Dtur_0974: DNA-directed RNA polymerase subunit beta [K03043; EC 2.7.7.6]
Dtur_0975: DNA-directed RNA polymerase subunit beta' [K03046; EC 2.7.7.6]
Dtur_1442: DNA-directed RNA polymerase subunit omega [K03060; EC 2.7.7.6]
